Organism: Zea mays
Source: MapMan bin assignment (MapMan store resource 537)

Bifunctional kinase and ribonuclease (2):
- LOC103633114 (serine/threonine-protein kinase/endoribonuclease IRE1)
- LOC103647662 (serine/threonine-protein kinase/endoribonuclease IRE1)

Transcription factor (1):
LOC100280864

Regulatory mediator (16):
LOC103631895, Zm00001d002015, LOC100276213, Zm00001d008910, LOC100276192, LOC103645825, LOC100276523, LOC100276059, LOC103650536, Zm00001d002018, LOC103631894, LOC100278076, LOC103651416, LOC103645824, LOC100278952, Zm00001d030642

MapMan bin: Multi-process regulation > UPR (Unfolded Protein Response) signalling > IRE1-bZIP60 pathway
Identifier: 27.11.1
Parent bin: Multi-process regulation > UPR (Unfolded Protein Response) signalling
Child terms with annotated genes: Multi-process regulation > UPR (Unfolded Protein Response) signalling > IRE1-bZIP60 pathway > bifunctional protein kinase and ribonuclease (IRE1) (2); Multi-process regulation > UPR (Unfolded Protein Response) signalling > IRE1-bZIP60 pathway > transcription factor (bZIP60) (1); Multi-process regulation > UPR (Unfolded Protein Response) signalling > IRE1-bZIP60 pathway > regulatory mediator (SVB) (16)
